Mannose type O-glycan biosynthesis - Encephalitozoon hellem
KEGG pathway ehe00515
Organism: Encephalitozoon hellem (Eukaryotes > Fungi > Fungi incertae sedis > Microsporidia)
The steps and any description are KEGG's general ones. This genome's genes are matched to them by orthology.
Class: Metabolism > Glycan biosynthesis and metabolism

Biosynthesis of mammalian O-mannosyl glycans is initiated by the transfer of mannose from mannose-P-Dol to serine or threonine residue, followed by extensions with N-acetylglucosamine (GlcNAc) and galactose (Gal) to generate core M1, M2 and M3 glycans. Core M1 and M2 glycans can then be further attached by fucose residues, sialic acid terminals and sulfatded glucuroinc acid terminals. Core M3 glycan is involved in the synthesis of alpha-dystroglycan, a heavily glycosylated protein found in muscle and brain tissues. Core M3 glycan contains a tandem repeat of ribitol 5-phosphate (Rbo5P) and -alpha3-GlcA-beta3-Xyl- repeating structures. Defects of genes encoding core glycans and modified core M3 glycans are associated with various congenital diseases, such as muscular dystrophies caused by reduced O-mannosylation of alpha-dystroglycan in skeletal muscles.

Reactions:
Dolichyl phosphate D-mannose + [Protein]-L-serine => (Man)1 (Ser/Thr)1. Dolichyl phosphate D-mannose + [Protein]-L-serine <=> Dolichyl phosphate + G13027 (R07620, EC 2.4.1.109). Catalysed by dolichyl-phosphate-mannose-protein mannosyltransferase: EHEL_021230, EHEL_060900.
